Pathway: beta-Lactam resistance - Teredinibacter turnerae
KEGG pathway ttu01501
Organism: Teredinibacter turnerae (Prokaryotes > Bacteria > other Gammaproteobacteria > Teredinibacter)
Derived from the reference map by orthology, which does not show that the pathway is active here.
Class: Human Diseases > Drug resistance: antimicrobial

[Interactions and regulation (reference wiring, genes placed by orthology)]
TERTU_4049 [acrR] represses expression of TERTU_4050 [acrA] group (TERTU_4050 [acrA], TERTU_0778 [acrA], TERTU_4413 [acrA], TERTU_4063 [acrA]) and TERTU_4051 [acrB] group (TERTU_4051 [acrB], TERTU_0779 [acrB], TERTU_4412 [acrB], TERTU_4064 [acrB]).
TERTU_3761 [bla2]/TERTU_3765 [bla2] inhibits beta-Lactam antibiotics.
beta-Lactam antibiotics inhibits TERTU_3586 [mrcA], mrdA, TERTU_3055 [ftsI] and the complex of TERTU_4051 [acrB] group + TERTU_4050 [acrA] group + TERTU_3927 [tolC].
beta-Lactam antibiotics indirectly activates TERTU_0388 [ampG]/TERTU_3025 [ampG] and TERTU_2104 [oppA] group (TERTU_2104 [oppA], TERTU_2106 [oppA], TERTU_2103 [oppB], TERTU_2102 [oppC], TERTU_2101 [oppF]).
beta-Lactam antibiotics activates TERTU_0989 [blaR1]/TERTU_3883 [blaR1].
TERTU_0989 [blaR1]/TERTU_3883 [blaR1] inhibits TERTU_0988 [blaI]/TERTU_3882 [blaI].
TERTU_2104 [oppA] group indirectly activates TERTU_1941 [nagZ].
TERTU_1941 [nagZ] indirectly inhibits TERTU_0988 [blaI]/TERTU_3882 [blaI].
TERTU_0388 [ampG]/TERTU_3025 [ampG] indirectly activates TERTU_1941 [nagZ].

[Genes]
TERTU_0388: transporter, major facilitator family [K08218]
TERTU_3025: protein AmpG [K08218]
TERTU_1941: glycoside hydrolase family 3 domain protein [K01207; EC 3.2.1.52]
TERTU_2104: oligopeptide-binding protein OppA [K15580]
TERTU_2106: extracellular solute-binding protein, family 5 [K15580]
TERTU_2103: oligopeptide transport system permease protein OppB [K15581]
TERTU_2102: oligopeptide transport system permease protein OppC [K15582]
TERTU_2101: glutathione import ATP-binding protein GsiA [K10823, K15583]
TERTU_0989: TonB domain protein [K02172]
TERTU_3883: putative peptidase [K02172]
TERTU_0988: transcriptional regulator, BlaI/MecI/CopY family [K02171]
TERTU_3882: transcriptional repressor, CopY family [K02171]
TERTU_4049: transcriptional regulator of TetR family protein [K18136]
TERTU_4050: efflux transporter, RND family, MFP subunit [K03585]
TERTU_0778: efflux transporter, RND family, MFP subunit [K03585]
TERTU_4413: efflux transporter, RND family, MFP subunit [K03585]
TERTU_4063: efflux transporter, RND family, MFP subunit [K03585]
TERTU_4051: RND transporter, HAE1 family [K18138]
TERTU_0779: RND transporter, HAE1/HME family, permease protein [K18138]
TERTU_4412: RND transporter, HAE1/HME family, permease protein [K18138]
TERTU_4064: RND transporter, HAE1 family [K18138]
TERTU_3927: type I secretion outer membrane protein TolC [K12340]
TERTU_3586: transglycosylase/transpeptidase [K05366; EC 2.4.99.28, 3.4.16.4]
mrdA (TERTU_0603): penicillin-binding protein 2 [K05515; EC 3.4.16.4]
TERTU_3055: peptidoglycan synthetase FtsI [K03587; EC 3.4.16.4]
TERTU_3761: metallo-beta-lactamase domain protein [K17837; EC 3.5.2.6]
TERTU_3765: metallo-beta-lactamase [K17837; EC 3.5.2.6]
